L-cysteine biosynthesis in Sphingobium subterraneum

Class: Amino-acid biosynthesis. Proteins placed by automatic annotation (unreviewed entries).

Sub-pathway: L-cysteine from L-serine
Step 2 of 2: cysteine synthase (EC 2.5.1.47). Genes: FHS92_001373 (A0A841IZ05)
  O-acetyl-L-serine + hydrogen sulfide = L-cysteine + acetate [RHEA:14829]
